# Riboflavin metabolism - Teredinibacter turnerae
KEGG pathway ttu00740
Organism: Teredinibacter turnerae (Prokaryotes > Bacteria > other Gammaproteobacteria > Teredinibacter)
The steps and any description are KEGG's general ones. This genome's genes are matched to them by orthology.
Class: Metabolism > Metabolism of cofactors and vitamins

[Riboflavin biosynthesis, plants and bacteria, GTP => riboflavin/FMN/FAD (module M00125, partly present)]
Step 1: GTP => 2,5-Diamino-6-(5-phospho-D-ribosylamino)pyrimidin-4(3H)-one. GTP + 4 H2O <=> Formate + 2,5-Diamino-6-(5-phospho-D-ribosylamino)pyrimidin-4(3H)-one + 2 Orthophosphate (R00425, EC 3.5.4.25). Catalysed by GTP cyclohydrolase II: ribA (TERTU_3696); 3,4-dihydroxy 2-butanone 4-phosphate synthase / GTP cyclohydrolase II: ribAB (TERTU_3702).
Step 2: 2,5-Diamino-6-(5-phospho-D-ribosylamino)pyrimidin-4(3H)-one => 5-Amino-6-(5'-phosphoribosylamino)uracil. 2,5-Diamino-6-(5-phospho-D-ribosylamino)pyrimidin-4(3H)-one + H2O <=> 5-Amino-6-(5'-phosphoribosylamino)uracil + Ammonia (R03459, EC 3.5.4.26). Catalysed by diaminohydroxyphosphoribosylaminopyrimidine deaminase / 5-amino-6-(5-phosphoribosylamino)uracil reductase: ribD (TERTU_3704).
Step 3: 5-Amino-6-(5'-phosphoribosylamino)uracil => 5-Amino-6-(5'-phospho-D-ribitylamino)uracil. 5-Amino-6-(5'-phospho-D-ribitylamino)uracil + NADP+ <=> 5-Amino-6-(5'-phosphoribosylamino)uracil + NADPH + H+ (R03458, EC 1.1.1.193). Catalysed by diaminohydroxyphosphoribosylaminopyrimidine deaminase / 5-amino-6-(5-phosphoribosylamino)uracil reductase: ribD.
Step 4: 5-Amino-6-(5'-phospho-D-ribitylamino)uracil => 5-Amino-6-(1-D-ribitylamino)uracil. Reaction R07280. No gene is listed for this step.
Step 5: New starting compound: D-Ribulose 5-phosphate => L-3,4-Dihydroxybutan-2-one 4-phosphate. D-Ribulose 5-phosphate <=> L-3,4-Dihydroxybutan-2-one 4-phosphate + Formate (R07281, EC 4.1.99.12). Catalysed by 3,4-dihydroxy 2-butanone 4-phosphate synthase / GTP cyclohydrolase II: ribAB.
Step 6: 5-Amino-6-(1-D-ribitylamino)uracil + L-3,4-Dihydroxybutan-2-one 4-phosphate => 6,7-Dimethyl-8-(D-ribityl)lumazine. 5-Amino-6-(1-D-ribitylamino)uracil + L-3,4-Dihydroxybutan-2-one 4-phosphate <=> 6,7-Dimethyl-8-(D-ribityl)lumazine + 2 H2O + Orthophosphate (R04457, EC 2.5.1.78). Catalysed by 6,7-dimethyl-8-ribityllumazine synthase: ribH (TERTU_3701).
Step 7: 6,7-Dimethyl-8-(D-ribityl)lumazine => Riboflavin. 2 6,7-Dimethyl-8-(D-ribityl)lumazine <=> Riboflavin + 5-Amino-6-(1-D-ribitylamino)uracil (R00066, EC 2.5.1.9). Catalysed by riboflavin synthase: ribE (TERTU_3703).
Step 8: Riboflavin => FMN. ATP + Riboflavin <=> ADP + FMN (R00549, EC 2.7.1.26). Catalysed by riboflavin kinase / FMN adenylyltransferase: ribF (TERTU_1039).
Step 9: FMN => FAD. ATP + FMN <=> Diphosphate + FAD (R00161, EC 2.7.7.2). Catalysed by riboflavin kinase / FMN adenylyltransferase: ribF.

[Further reactions]
* Dimethylallyl phosphate + Reduced FMN => Prenylated FMNH2. Dimethylallyl phosphate + Reduced FMN <=> Prenylated FMNH2 + Orthophosphate (R11225, EC 2.5.1.129). Catalysed by flavin prenyltransferase: TERTU_0589.
* Dimethylallyl diphosphate => Dimethylallyl phosphate. Dimethylallyl diphosphate + H2O <=> Dimethylallyl phosphate + Orthophosphate (R12896, EC 3.6.1.-). Catalysed by ADP-ribose diphosphatase: TERTU_3923, TERTU_0726.
